Selenocysteinyl-tRNA(Sec) biosynthesis in Aspergillus pseudonomiae

Class: Aminoacyl-tRNA biosynthesis. Proteins placed by automatic annotation (unreviewed entries).

Other members. Genes: BDV37DRAFT_259506 (A0A5N6HPG8), BDV37DRAFT_247443 (A0A5N6IJG4)
